PpGpp biosynthesis in Halomonas shengliensis

Class: Purine metabolism. Proteins placed by automatic annotation (unreviewed entries).

Sub-pathway: ppGpp from GDP
Step 1 of 1: guanosine-3',5'-bis(diphosphate) 3'-diphosphatase (EC 3.1.7.2). Genes: SAMN04487957_10669 (A0A1H0JDX1)
  guanosine 3',5'-bis(diphosphate) + H2O = GDP + diphosphate + H(+) [RHEA:14253]
